Organism: Phyllostachys edulis
Source: MapMan bin assignment (PLAZA 5.0)

Genes assigned to this bin (2):
- PH02Gene02251
- PH02Gene10188

MapMan bin: Solute transport > primary active transport > V-type ATPase complex > peripheral V1 subcomplex > subunit G
Identifier: 24.1.1.2.7
Parent bin: Solute transport > primary active transport > V-type ATPase complex > peripheral V1 subcomplex
